Organism: Lacicoccus alkaliphilus DSM 16010. Proteins placed by automatic annotation (unreviewed entries).

Member: 6-carboxytetrahydropterin synthase (EC 4.1.2.50). Genes: SAMN02745189_01282 (A0A1M7F022)
  7,8-dihydroneopterin 3'-triphosphate + H2O = 6-carboxy-5,6,7,8-tetrahydropterin + triphosphate + acetaldehyde + 2 H(+) [RHEA:27966]
Member: 7-carboxy-7-deazaguanine synthase (EC 4.3.99.3). Genes: queE (SAMN02745189_01283, A0A1M7EZD1)
  6-carboxy-5,6,7,8-tetrahydropterin + H(+) = 7-carboxy-7-carbaguanine + NH4(+) [RHEA:27974]
Member: 7-cyano-7-deazaguanine synthase (EC 6.3.4.20). Genes: queC (SAMN02745189_01281, A0A1M7EZF4)
  7-carboxy-7-carbaguanine + NH4(+) + 2 ATP = 7-cyano-7-carbaguanine + 2 AMP + 2 diphosphate + 2 H(+) [RHEA:27982]

Pathway: 7-cyano-7-deazaguanine biosynthesis (purine metabolism) in Lacicoccus alkaliphilus DSM 16010.
